Polypeptide chain elongation in Glutamicibacter uratoxydans

Class: Protein biosynthesis. Proteins placed by automatic annotation (unreviewed entries).

Other members. Genes: efp (AUR04nite_01980, A0A4Y4DI70)
